L-arginine biosynthesis in Marinobacter fuscus

Class: Amino-acid biosynthesis. Proteins placed by automatic annotation (unreviewed entries).

Sub-pathway: N(2)-acetyl-L-ornithine from L-glutamate
Step 1 of 4: amino-acid N-acetyltransferase (EC 2.3.1.1). Genes: argA (C7H09_16530, A0A2T1K551)
  L-glutamate + acetyl-CoA = N-acetyl-L-glutamate + CoA + H(+) [RHEA:24292]
Step 1 of 4: amino-acid N-acetyltransferase (EC 2.3.1.1); glutamate N-acetyltransferase (EC 2.3.1.35). Genes: argJ (C7H09_06085, A0A2T1KK54)
  L-glutamate + acetyl-CoA = N-acetyl-L-glutamate + CoA + H(+) [RHEA:24292]
  N(2)-acetyl-L-ornithine + L-glutamate = N-acetyl-L-glutamate + L-ornithine [RHEA:15349]
Step 2 of 4: acetylglutamate kinase (EC 2.7.2.8). Genes: argB (C7H09_16515, A0A2T1K6Q6)
  N-acetyl-L-glutamate + ATP = N-acetyl-L-glutamyl 5-phosphate + ADP [RHEA:14629]
Step 3 of 4: N-acetyl-gamma-glutamyl-phosphate reductase (EC 1.2.1.38). Genes: argC (C7H09_04050, A0A2T1KQG3)
  N-acetyl-L-glutamate 5-semialdehyde + phosphate + NADP(+) = N-acetyl-L-glutamyl 5-phosphate + NADPH + H(+) [RHEA:21588]
Step 4 of 4: acetylornithine transaminase (EC 2.6.1.11). Genes: argD (C7H09_01005, A0A2T1KWM9)
  N(2)-acetyl-L-ornithine + 2-oxoglutarate = N-acetyl-L-glutamate 5-semialdehyde + L-glutamate [RHEA:18049]

Sub-pathway: carbamoyl phosphate from bicarbonate
Step 1 of 1: carbamoyl-phosphate synthase (glutamine-hydrolyzing) (EC 6.3.5.5). Genes: carA (C7H09_08440, A0A2T1KDH3)
  hydrogencarbonate + L-glutamine + 2 ATP + H2O = carbamoyl phosphate + L-glutamate + 2 ADP + phosphate + 2 H(+) [RHEA:18633]
  L-glutamine + H2O = L-glutamate + NH4(+) [RHEA:15889]
Step 1 of 1: carbamoyl-phosphate synthase (glutamine-hydrolyzing) (EC 6.3.5.5); carbamoyl-phosphate synthase (ammonia) (EC 6.3.4.16). Genes: carB (C7H09_08435, A0A2T1KDR9)
  hydrogencarbonate + L-glutamine + 2 ATP + H2O = carbamoyl phosphate + L-glutamate + 2 ADP + phosphate + 2 H(+) [RHEA:18633]
  hydrogencarbonate + NH4(+) + 2 ATP = carbamoyl phosphate + 2 ADP + phosphate + 2 H(+) [RHEA:18029]

Sub-pathway: L-arginine from L-ornithine and carbamoyl phosphate
Step 2 of 3: argininosuccinate synthase (EC 6.3.4.5). Genes: argG (C7H09_00275, A0A2T1KW69)
  L-citrulline + L-aspartate + ATP = 2-(N(omega)-L-arginino)succinate + AMP + diphosphate + H(+) [RHEA:10932]
Step 3 of 3: argininosuccinate lyase (EC 4.3.2.1). Genes: argH (C7H09_03520, A0A2T1KQ57)
  2-(N(omega)-L-arginino)succinate = fumarate + L-arginine [RHEA:24020]
